MapMan bin: Protein homeostasis > ubiquitin-proteasome system > 26S proteasome > 19S regulatory particle > non-ATPase components > regulatory component RPN7
Species: Zoysia japonica ssp. nagirizaki
Database: MapMan bin assignment (PLAZA 5.0)
Identifier: 19.2.5.2.2.6
Parent bin: Protein homeostasis > ubiquitin-proteasome system > 26S proteasome > 19S regulatory particle > non-ATPase components

Genes assigned to this bin (3):
- Zjn_sc00006.1.g00360.1.sm.mkhc
- Zjn_sc00037.1.g02380.1.sm.mkhc
- Zjn_sc00056.1.g00740.1.sm.mkhc
